Organism: Amycolatopsis vancoresmycina DSM 44592. Proteins placed by automatic annotation (unreviewed entries).

Sub-pathway: D-glyceraldehyde 3-phosphate and beta-D-fructose 6-phosphate from D-ribose 5-phosphate and D-xylulose 5-phosphate (non-oxidative stage)
Step 2 of 3: transaldolase (EC 2.2.1.2). Genes: tal (H480_10670, R1I7S7)
  D-sedoheptulose 7-phosphate + D-glyceraldehyde 3-phosphate = D-erythrose 4-phosphate + beta-D-fructose 6-phosphate [RHEA:17053]

Sub-pathway: D-ribulose 5-phosphate from D-glucose 6-phosphate (oxidative stage)
Step 1 of 3: glucose-6-phosphate dehydrogenase (NADP(+)) (EC 1.1.1.49); glucose-6-phosphate dehydrogenase [NAD(P)(+)] (EC 1.1.1.363). Genes: zwf (H480_10680, R1GB81)
  D-glucose 6-phosphate + NADP(+) = 6-phospho-D-glucono-1,5-lactone + NADPH + H(+) [RHEA:15841]
Step 2 of 3: 6-phosphogluconolactonase (EC 3.1.1.31). Genes: pgl (H480_10690, R1HYJ7)
  6-phospho-D-glucono-1,5-lactone + H2O = 6-phospho-D-gluconate + H(+) [RHEA:12556]
Step 3 of 3: phosphogluconate dehydrogenase (NADP(+)-dependent, decarboxylating) (EC 1.1.1.44). Genes: H480_25222 (R1G2M6)
  6-phospho-D-gluconate + NADP(+) = D-ribulose 5-phosphate + CO2 + NADPH [RHEA:10116]

Pathway: pentose phosphate pathway (carbohydrate degradation) in Amycolatopsis vancoresmycina DSM 44592.
